Organism: Phascolarctobacterium succinatutens YIT 12067. Proteins placed by automatic annotation (unreviewed entries).

Sub-pathway: L-serine from 3-phospho-D-glycerate
Step 1 of 3: phosphoglycerate dehydrogenase (EC 1.1.1.95); 2-oxoglutarate reductase (EC 1.1.1.399). Genes: serA (HMPREF9443_01229, E8LEE5)
  (2R)-3-phosphoglycerate + NAD(+) = 3-phosphooxypyruvate + NADH + H(+) [RHEA:12641]
  (R)-2-hydroxyglutarate + NAD(+) = 2-oxoglutarate + NADH + H(+) [RHEA:49612]
Step 2 of 3: phosphoserine transaminase (EC 2.6.1.52). Genes: serC (HMPREF9443_01230, E8LEE6)
  O-phospho-L-serine + 2-oxoglutarate = 3-phosphooxypyruvate + L-glutamate [RHEA:14329]
  4-(phosphooxy)-L-threonine + 2-oxoglutarate = (R)-3-hydroxy-2-oxo-4-phosphooxybutanoate + L-glutamate [RHEA:16573]

Pathway: L-serine biosynthesis (amino-acid biosynthesis) in Phascolarctobacterium succinatutens YIT 12067.
